Organism: Cucumis sativus L.
Source: MapMan bin assignment (PLAZA 5.0)

Genes assigned to this bin (24):
CsaV3_5G035640 CsaV3_3G036920 CsaV3_4G006900 CsaV3_6G004030 CsaV3_2G025280 CsaV3_1G015790 CsaV3_1G033320 CsaV3_3G036690 CsaV3_2G018070 CsaV3_UNG002050 CsaV3_3G033700 CsaV3_UNG063490 CsaV3_6G004020 CsaV3_7G005690 CsaV3_7G026050 CsaV3_3G010680 CsaV3_4G026300 CsaV3_UNG085680 CsaV3_7G034170 CsaV3_1G033310 CsaV3_UNG085670 CsaV3_7G033160 CsaV3_5G036820 CsaV3_5G001320

MapMan bin: RNA biosynthesis > transcriptional regulation > transcription factor (Trihelix)
Identifier: 15.5.20
Parent bin: RNA biosynthesis > transcriptional regulation
